UMP biosynthesis via de novo pathway in Opisthorchis felineus

Class: Pyrimidine metabolism. Proteins placed by automatic annotation (unreviewed entries).

Sub-pathway: (S)-dihydroorotate from bicarbonate
Step 2 of 3: aspartate carbamoyltransferase (EC 2.1.3.2); carbamoyl-phosphate synthase (glutamine-hydrolyzing) (EC 6.3.5.5); dihydroorotase (EC 3.5.2.3); carbamoyl-phosphate synthase (ammonia) (EC 6.3.4.16); glutaminase (EC 3.5.1.2). Genes: CRM22_001528 (A0A4S2MA71)
  carbamoyl phosphate + L-aspartate = N-carbamoyl-L-aspartate + phosphate + H(+) [RHEA:20013]
  hydrogencarbonate + L-glutamine + 2 ATP + H2O = carbamoyl phosphate + L-glutamate + 2 ADP + phosphate + 2 H(+) [RHEA:18633]
  (S)-dihydroorotate + H2O = N-carbamoyl-L-aspartate + H(+) [RHEA:24296]
  hydrogencarbonate + NH4(+) + 2 ATP = carbamoyl phosphate + 2 ADP + phosphate + 2 H(+) [RHEA:18029]
  L-glutamine + H2O = L-glutamate + NH4(+) [RHEA:15889]

Sub-pathway: orotate from (S)-dihydroorotate (quinone route)
Step 1 of 1: dihydroorotate dehydrogenase (quinone) (EC 1.3.5.2). Genes: CRM22_010182 (A0A4V3SCC6)
  (S)-dihydroorotate + a quinone = orotate + a quinol [RHEA:30187]

Not placed at a step:
Other members. Genes: CRM22_010376 (A0A4S2L588)
